CTP biosynthesis via salvage pathway in Cotesia congregata

Class: Pyrimidine metabolism. Proteins placed by automatic annotation (unreviewed entries).

Sub-pathway: CTP from cytidine
Step 1 of 3: uridine/cytidine kinase (EC 2.7.1.48). Genes: HICCMSTLAB_LOCUS8146 (A0A8J2HI12)
  uridine + ATP = UMP + ADP + H(+) [RHEA:16825]
  cytidine + ATP = CMP + ADP + H(+) [RHEA:24674]
Step 1 of 3: uridine/cytidine kinase (EC 2.7.1.48). Genes: HICCMSTLAB_LOCUS7461 (A0A8J2HG14), HICCMSTLAB_LOCUS2834 (A0A8J2MBS2)
  cytidine + ATP = CMP + ADP + H(+) [RHEA:24674]
  uridine + ATP = UMP + ADP + H(+) [RHEA:16825]
